S-adenosyl-L-methionine biosynthesis in Rudaeicoccus suwonensis

Class: Amino-acid biosynthesis. Proteins placed by automatic annotation (unreviewed entries).

Sub-pathway: S-adenosyl-L-methionine from L-methionine
Step 1 of 1: methionine adenosyltransferase (EC 2.5.1.6). Genes: metK (BKA23_1347, A0A561EA83)
  L-methionine + ATP + H2O = S-adenosyl-L-methionine + phosphate + diphosphate [RHEA:21080]
